# Glutathione metabolism - Silvanigrella aquatica
KEGG pathway saqi00480
Organism: Silvanigrella aquatica (Prokaryotes > Bacteria > Bdellovibrionota > Silvanigrella)
Derived from the reference map by orthology, which does not show that the pathway is active here.
Class: Metabolism > Metabolism of other amino acids

[Glutathione biosynthesis, glutamate => glutathione (module M00118, complete in this genome)]
1. L-Glutamate => gamma-L-Glutamyl-L-cysteine. ATP + L-Glutamate + L-Cysteine <=> ADP + Orthophosphate + gamma-L-Glutamyl-L-cysteine (R00894, EC 6.3.2.2). Catalysed by glutamate---cysteine ligase: AXG55_07970.
2. gamma-L-Glutamyl-L-cysteine => Glutathione. ATP + gamma-L-Glutamyl-L-cysteine + Glycine <=> ADP + Orthophosphate + Glutathione (R00497, EC 6.3.2.3). Catalysed by glutathione synthase: AXG55_12955.

[Further reactions]
Glutathione => Glutathione disulfide. Hydrogen peroxide + 2 Glutathione <=> Glutathione disulfide + 2 H2O (R00274, EC 1.11.1.9). Catalysed by glutathione peroxidase: AXG55_10530.
Glutathione => Cys-Gly + L-Glutamate. Glutathione + H2O <=> Cys-Gly + L-Glutamate (R00494, EC 3.4.19.13). Catalysed by gamma-glutamyltranspeptidase / glutathione hydrolase: AXG55_04635.
Cys-Gly => Glycine + L-Cysteine. Cys-Gly + H2O <=> L-Cysteine + Glycine (R00899, EC 3.4.11.1, 3.4.11.2). Catalysed by leucyl aminopeptidase: AXG55_02400, AXG55_07780, AXG55_09780; aminopeptidase N: AXG55_09595.
Glutathione + L-Amino acid => (5-L-Glutamyl)-L-amino acid + Cys-Gly. Glutathione + L-Amino acid <=> Cys-Gly + (5-L-Glutamyl)-L-amino acid (R01262, EC 2.3.2.2). Catalysed by gamma-glutamyltranspeptidase / glutathione hydrolase: AXG55_04635.
RX + Glutathione => R-S-Glutathione. RX + Glutathione <=> Halide + R-S-Glutathione (R03522, EC 2.5.1.18). Catalysed by glutathione S-transferase: AXG55_02075, AXG55_12770.
R-S-Glutathione => R-S-Cysteinylglycine + L-Glutamate. R-S-Glutathione + H2O <=> R-S-Cysteinylglycine + L-Glutamate (R03916, EC 2.3.2.2). Catalysed by gamma-glutamyltranspeptidase / glutathione hydrolase: AXG55_04635.
R-S-Cysteinylglycine => S-Substituted L-cysteine + Glycine. R-S-Cysteinylglycine + H2O <=> S-Substituted L-cysteine + Glycine (R04951, EC 3.4.11.1, 3.4.11.2). Catalysed by leucyl aminopeptidase: AXG55_02400, AXG55_07780, AXG55_09780; aminopeptidase N: AXG55_09595.
NADP+ => NADPH. Isocitrate + NADP+ <=> 2-Oxoglutarate + CO2 + NADPH + H+ (R00267, EC 1.1.1.42). Catalysed by isocitrate dehydrogenase: AXG55_00500.
Putrescine => Spermidine. S-Adenosylmethioninamine + Putrescine <=> 5'-Methylthioadenosine + Spermidine (R01920, EC 2.5.1.16). Catalysed by spermidine synthase: AXG55_02285, AXG55_05045, AXG55_05175.
Cadaverine => Aminopropylcadaverine. S-Adenosylmethioninamine + Cadaverine <=> 5'-Methylthioadenosine + Aminopropylcadaverine (R08359, EC 2.5.1.16). Catalysed by spermidine synthase: AXG55_02285, AXG55_05045, AXG55_05175.

[Modules complete in this genome]
Glutathione biosynthesis, glutamate => glutathione (M00118)
